RNA processing > organelle machinery > plastidial mRNA stabilisation > ribonucleoprotein (CP33b)
Helianthus annuus, MapMan bin assignment (PLAZA 5.0)

Identifier: 16.11.2.4
Parent bin: RNA processing > organelle machinery > plastidial mRNA stabilisation

Genes assigned to this bin (2):
- HanXRQChr06g0167571
- HanXRQChr13g0395131
